Organism: Janibacter melonis. Proteins placed by automatic annotation (unreviewed entries).

Sub-pathway: L-lysine from L-alpha-aminoadipate (fungal route)
Step 3 of 3: saccharopine dehydrogenase (NAD(+), L-lysine-forming) (EC 1.5.1.7). Genes: AWH69_07415 (A0A176QDS5)
  L-saccharopine + NAD(+) + H2O = L-lysine + 2-oxoglutarate + NADH + H(+) [RHEA:12440]

Pathway: L-lysine biosynthesis via AAA pathway (amino-acid biosynthesis) in Janibacter melonis.
